A KEGG organism pathway
Organism: Pseudomonas amygdali (Prokaryotes > Bacteria > other Gammaproteobacteria > Pseudomonas)
Projected from a reference pathway through KEGG orthologs, so not all of it need apply to this organism.

## Reaction sequence 1 (genes listed for only part of it)
Step 1: Acetyl-CoA + Oxaloacetate <=> Citrate. Citrate + CoA <=> Acetyl-CoA + H2O + Oxaloacetate (R00351, EC 2.3.3.1, 2.3.3.5). Catalysed by citrate synthase: gltA (BKM19_012635); 2-methylcitrate synthase: BKM19_013075.
Step 2: Citrate <=> cis-Aconitate. Citrate <=> cis-Aconitate + H2O (R01325, EC 4.2.1.3). Catalysed by aconitate hydratase 2 / 2-methylisocitrate dehydratase: acnB (BKM19_021255).
Step 3: cis-Aconitate <=> Isocitrate. Isocitrate <=> cis-Aconitate + H2O (R01900, EC 4.2.1.3). Catalysed by aconitate hydratase 2 / 2-methylisocitrate dehydratase: acnB.
Step 4: Isocitrate => Glyoxylate. Isocitrate <=> Succinate + Glyoxylate (R00479, EC 4.1.3.1). Catalysed by isocitrate/methylisocitrate lyase: BKM19_018740.
Step 5: Acetyl-CoA + Glyoxylate <=> (S)-Malate. (S)-Malate + CoA <=> Acetyl-CoA + H2O + Glyoxylate (R00472, EC 2.3.3.9). Catalysed by malate synthase: BKM19_027270.
Step 6: (S)-Malate <=> Oxaloacetate. Reaction R00342. No gene is listed for this step.

## Further reactions
* Acetyl-CoA => Acetoacetyl-CoA. 2 Acetyl-CoA <=> CoA + Acetoacetyl-CoA (R00238, EC 2.3.1.9). Catalysed by acetyl-CoA C-acetyltransferase: BKM19_004895, BKM19_017780, BKM19_016440, BKM19_006635.
* (R)-3-Hydroxybutanoyl-CoA => Crotonoyl-CoA. (R)-3-Hydroxybutanoyl-CoA <=> Crotonoyl-CoA + H2O (R03027, EC 4.2.1.55). Catalysed by 3-hydroxybutyryl-CoA dehydratase: BKM19_022735.
* Crotonoyl-CoA => (2S)-Ethylmalonyl-CoA. (2S)-Ethylmalonyl-CoA + NADP+ <=> Crotonoyl-CoA + CO2 + NADPH + H+ (R09291, EC 1.3.1.85). Catalysed by crotonyl-CoA carboxylase/reductase: ccrA (BKM19_030840).
* Propanoyl-CoA => (S)-Methylmalonyl-CoA. ATP + Propanoyl-CoA + HCO3- <=> ADP + Orthophosphate + (S)-Methylmalonyl-CoA (R01859, EC 6.4.1.3). Catalysed by acetyl-CoA/propionyl-CoA/long-chain acyl-CoA carboxylase, biotin carboxylase, biotin carboxyl carrier protein: BKM19_004115.
* 2-Phosphoglycolate => Glycolate. 2-Phosphoglycolate + H2O <=> Glycolate + Orthophosphate (R01334, EC 3.1.3.18). Catalysed by phosphoglycolate phosphatase: BKM19_026845, BKM19_010685, BKM19_006075.
* Glycolate + Oxygen <=> Glyoxylate + Hydrogen peroxide (R00475, EC 1.1.3.15). Catalysed by glycolate dehydrogenase FAD-linked subunit: BKM19_019475; glycolate dehydrogenase FAD-binding subunit: BKM19_019480; glycolate dehydrogenase iron-sulfur subunit: BKM19_019485.
* Hydrogen peroxide => Oxygen. 2 Hydrogen peroxide <=> Oxygen + 2 H2O (R00009, EC 1.11.1.6). Catalysed by catalase: BKM19_026335, BKM19_002915, BKM19_019585.
* Glycine => L-Serine. 5,10-Methylenetetrahydrofolate + Glycine + H2O <=> Tetrahydrofolate + L-Serine (R00945, EC 2.1.2.1). Catalysed by glycine hydroxymethyltransferase: glyA (BKM19_025180), glyA (BKM19_027360).
* Hydroxypyruvate => D-Glycerate. D-Glycerate + NAD+ <=> Hydroxypyruvate + NADH + H+ (R01388, EC 1.1.1.81). Catalysed by glyoxylate/hydroxypyruvate/2-ketogluconate reductase: BKM19_007985; glyoxylate/hydroxypyruvate reductase: BKM19_002110.
* Hydroxypyruvate => D-Glycerate. D-Glycerate + NADP+ <=> Hydroxypyruvate + NADPH + H+ (R01392, EC 1.1.1.79, 1.1.1.81). Catalysed by glyoxylate/hydroxypyruvate/2-ketogluconate reductase: BKM19_007985; glyoxylate/hydroxypyruvate reductase: BKM19_002110.
* Glycine => Ammonia. Glycine + Tetrahydrofolate + NAD+ <=> 5,10-Methylenetetrahydrofolate + Ammonia + CO2 + NADH + H+ (R01221, EC 1.4.1.27). Catalysed by glycine cleavage system P protein (glycine dehydrogenase): gcvP (BKM19_008280); dihydrolipoyl dehydrogenase: lpdA (BKM19_012670); glycine cleavage system T protein (aminomethyltransferase): gcvT (BKM19_002735), gcvT (BKM19_008275); glycine cleavage system H protein: gcvH (BKM19_002740), gcvH (BKM19_008285).
* Glycolate <=> Glyoxylate. Glycolate + NADP+ <=> Glyoxylate + NADPH + H+ (R00465, EC 1.1.1.79). Catalysed by glyoxylate/hydroxypyruvate/2-ketogluconate reductase: BKM19_007985; glyoxylate/hydroxypyruvate reductase: BKM19_002110.
* Glycolate => Glyoxylate. Glycolate + Acceptor <=> Glyoxylate + Reduced acceptor (R00476, EC 1.1.99.14). Catalysed by glycolate dehydrogenase FAD-linked subunit: BKM19_019475; glycolate dehydrogenase FAD-binding subunit: BKM19_019480; glycolate dehydrogenase iron-sulfur subunit: BKM19_019485.
* L-Glutamate => L-Glutamine. ATP + L-Glutamate + Ammonia <=> ADP + Orthophosphate + L-Glutamine (R00253, EC 6.3.1.2). Catalysed by glutamine synthetase: glnT (BKM19_014205), glnA (BKM19_027940), BKM19_028300, BKM19_028305, BKM19_020435.
* Hydroxypyruvate <=> 2-Hydroxy-3-oxopropanoate (R01394, EC 5.3.1.22). Catalysed by hydroxypyruvate isomerase: BKM19_017275.
* D-Glycerate => 2-Phospho-D-glycerate. D-Glycerate + ATP <=> 2-Phospho-D-glycerate + ADP (R08572, EC 2.7.1.165). Catalysed by glycerate 2-kinase: BKM19_018280.
* Acetate => Acetyl-CoA. ATP + Acetate + CoA <=> AMP + Diphosphate + Acetyl-CoA (R00235, EC 6.2.1.1). Catalysed by acetyl-CoA synthetase: acs (BKM19_021110).
* 4-Hydroxy-2-oxoglutarate <=> Pyruvate + Glyoxylate (R00470, EC 4.1.3.42). Catalysed by 2-dehydro-3-deoxyphosphogluconate aldolase / (4S)-4-hydroxy-2-oxoglutarate aldolase: BKM19_008480.
* N-Formylderivatives => Formate. Formamide + H2O <=> Formate + Ammonia (R00524, EC 3.5.1.49). Catalysed by formamidase: amiF (BKM19_008715).
* N-Formylderivatives => Formate. N-Formyl-L-glutamate + H2O <=> Formate + L-Glutamate (R00525, EC 3.5.1.68). Catalysed by N-formylglutamate deformylase: hutG (BKM19_028050).
* N-Formylderivatives => Formate. 10-Formyltetrahydrofolate + H2O <=> Formate + Tetrahydrofolate (R00944, EC 3.5.1.10). Catalysed by formyltetrahydrofolate deformylase: purU (BKM19_013930), purU (BKM19_023775), purU (BKM19_027390).
* meso-Tartaric acid <=> 2-Hydroxy-3-oxosuccinate. meso-Tartaric acid + NAD+ <=> 2-Hydroxy-3-oxosuccinate + NADH + H+ (R02545, EC 1.1.1.93). Catalysed by tartrate dehydrogenase/decarboxylase / D-malate dehydrogenase: BKM19_014970, BKM19_010420.
* (R,R)-Tartaric acid <=> 2-Hydroxy-3-oxosuccinate. (R,R)-Tartaric acid + NAD+ <=> 2-Hydroxy-3-oxosuccinate + NADH + H+ (R06180, EC 1.1.1.93). Catalysed by tartrate dehydrogenase/decarboxylase / D-malate dehydrogenase: BKM19_014970, BKM19_010420.

## Compounds on the reference map, across all species
Oxygen; CO2; Ammonia; Pyruvate; Acetyl-CoA; L-Glutamate; 2-Oxoglutarate; Hydrogen peroxide; Acetate; Oxaloacetate; Glycine; Succinate; Glyoxylate; Formate; L-Glutamine; L-Serine; Succinyl-CoA; Propanoyl-CoA; Glycerone phosphate; Butanoyl-CoA; (S)-Malate; Citrate; Glycolate; Hydroxypyruvate; 3-Phospho-D-glycerate; Oxalate; D-Glycerate; Glycolaldehyde; Isocitrate; Oxalyl-CoA; Acetoacetyl-CoA; cis-Aconitate; meso-Tartaric acid; 2-Phospho-D-glycerate; (S)-Methylmalonyl-CoA; Formyl-CoA; Crotonoyl-CoA; Pentanoyl-CoA; (R,R)-Tartaric acid; Dihydroxyfumarate; 2-Phosphoglycolate; 4-Hydroxy-2-oxoglutarate; 2-Hydroxy-3-oxopropanoate; D-Ribulose 1,5-bisphosphate; (R)-Methylmalonyl-CoA; Ethylene glycol; Mesaconate; 3-Ethylmalate; 3-Oxalomalate; 3-Propylmalate; Formyl phosphate; 2-Hydroxy-3-oxoadipate; 2-Hydroxy-3-oxosuccinate; trans-2,3-Epoxysuccinate; (R)-3-Hydroxybutanoyl-CoA; L-threo-3-Methylaspartate; L-Malyl-CoA; L-erythro-3-Methylmalyl-CoA; 2-Methylfumaryl-CoA; N-Formylderivatives; (2S)-Ethylmalonyl-CoA; (2S)-Methylsuccinyl-CoA; (2R)-Ethylmalonyl-CoA; D-Ribulose 1-phosphate

The pathway described above: Glyoxylate and dicarboxylate metabolism - Pseudomonas amygdali
KEGG pathway pamg00630
Class: Metabolism > Carbohydrate metabolism

## Modules complete in this genome
* Glycine cleavage system (M00621)

## Related pathways
* Glycolysis / Gluconeogenesis; Citrate cycle (TCA cycle); Pentose phosphate pathway; Ascorbate and aldarate metabolism; Fatty acid degradation; Purine metabolism; Alanine, aspartate and glutamate metabolism; Glycine, serine and threonine metabolism; Pyruvate metabolism; Carbon fixation by Calvin cycle; Vitamin B6 metabolism; Nitrogen metabolism
